Lipid metabolism > fatty acid biosynthesis > acetyl-CoA generation > malonyl-CoA decarboxylase
Selaginella moellendorffii, MapMan bin assignment (PLAZA 5.0)

Identifier: 5.1.2.4
Parent bin: Lipid metabolism > fatty acid biosynthesis > acetyl-CoA generation

Genes assigned to this bin (1):
- SMO367G0626
